Heme O biosynthesis in Parafrankia soli

Class: Porphyrin-containing compound metabolism. Proteins placed by automatic annotation (unreviewed entries).

Sub-pathway: heme O from protoheme
Step 1 of 1: heme o synthase (EC 2.5.1.141). Genes: ctaB (BBK14_05535, A0A1S1PTS6)
  heme b + (2E,6E)-farnesyl diphosphate + H2O = Fe(II)-heme o + diphosphate [RHEA:28070]
